Pathway: Chloroalkane and chloroalkene degradation - Clostridium ljungdahlii
KEGG pathway clj00625
Organism: Clostridium ljungdahlii (Prokaryotes > Bacteria > Clostridia > Clostridium)
Projected from a reference pathway through KEGG orthologs, so not all of it need apply to this organism.
Class: Metabolism > Xenobiotics biodegradation and metabolism

## Reactions
* trans-3-Chloro-2-propene-1-ol => trans-3-Chloroallyl aldehyde. trans-3-Chloro-2-propene-1-ol + NAD+ <=> trans-3-Chloroallyl aldehyde + NADH + H+ (R05233, EC 1.1.1.1). Catalysed by S-(hydroxymethyl)glutathione dehydrogenase / alcohol dehydrogenase: CLJU_c19540; acetaldehyde dehydrogenase / alcohol dehydrogenase: adhE1 (CLJU_c16510), adhE2 (CLJU_c16520).
* cis-3-Chloro-2-propene-1-ol => cis-3-Chloroallyl aldehyde. cis-3-Chloro-2-propene-1-ol + NAD+ <=> cis-3-Chloroallyl aldehyde + NADH + H+ (R05234, EC 1.1.1.1). Catalysed by S-(hydroxymethyl)glutathione dehydrogenase / alcohol dehydrogenase: CLJU_c19540; acetaldehyde dehydrogenase / alcohol dehydrogenase: adhE1, adhE2.
* Acetylene => Ethylene. Acetylene + Reduced ferredoxin + 2 H+ + ATP + H2O <=> Ethylene + Oxidized ferredoxin + ADP + Orthophosphate (R05496, EC 1.18.6.1). Catalysed by nitrogenase molybdenum-iron protein alpha chain: nifD1 (CLJU_c04930), nifD2 (CLJU_c23520); nitrogenase iron protein NifH: nifH1 (CLJU_c04900), nifH2 (CLJU_c23050), nifH3 (CLJU_c23120), nifH4 (CLJU_c23530); nitrogenase molybdenum-iron protein beta chain: nifK1 (CLJU_c04940), nifK2 (CLJU_c23510).
